# Cytoskeleton organisation > microtubular network > Kinesin microtubule-based motor protein activities > motor protein (Kinesin-8)

Organism: Brachypodium distachyon
Source: MapMan bin assignment (PLAZA 5.0)

Genes assigned to this bin (2):
- LOC100820841 (kinesin-like protein KIN-8B)
- LOC100834705 (kinesin-like protein KIN-8A)

Identifier: 20.1.3.7
Parent bin: Cytoskeleton organisation > microtubular network > Kinesin microtubule-based motor protein activities
